FAD biosynthesis in Amphritea balenae

Class: Cofactor biosynthesis. Proteins placed by automatic annotation (unreviewed entries).

Sub-pathway: FAD from FMN
Step 1 of 1: FAD synthase (EC 2.7.7.2); riboflavin kinase (EC 2.7.1.26). Genes: EHS89_17670 (A0A3P1SJV9)
  FMN + ATP + H(+) = FAD + diphosphate [RHEA:17237]
  riboflavin + ATP = FMN + ADP + H(+) [RHEA:14357]
